CDP-diacylglycerol biosynthesis in Eshraghiella crossota DSM 2876

Class: Phospholipid metabolism. Proteins placed by automatic annotation (unreviewed entries).

Sub-pathway: CDP-diacylglycerol from sn-glycerol 3-phosphate
Step 3 of 3: phosphatidate cytidylyltransferase (EC 2.7.7.41). Genes: cdsA (BUTYVIB_00206, D4RW75)
  a 1,2-diacyl-sn-glycero-3-phosphate + CTP + H(+) = a CDP-1,2-diacyl-sn-glycerol + diphosphate [RHEA:16229]
